# Vancomycin resistance - Thermosynechococcus sichuanensis
KEGG pathway tsq01502
Organism: Thermosynechococcus sichuanensis (Prokaryotes > Bacteria > Cyanobacteriota > Thermosynechococcus)
Projected from a reference pathway through KEGG orthologs, so not all of it need apply to this organism.
Only part of this genome's gene assignments is listed here.
Class: Human Diseases > Drug resistance: antimicrobial

[Genes]
- murG (D3A95_10550): UDP-N-acetylglucosamine--N-acetylmuramyl-(pentapeptide) pyrophosphoryl-undecaprenol N-acetylglucosamine transferase [K02563; EC 2.4.1.227]
- D3A95_04475: D-alanyl-D-alanine carboxypeptidase family protein [K07260; EC 3.4.17.14]
- D3A95_09195: D-alanyl-D-alanine dipeptidase [K08641; EC 3.4.13.22]
